A KEGG organism pathway
Organism: Sphingobacterium zhuxiongii (Prokaryotes > Bacteria > Bacteroidota > Sphingobacterium)
Projected from a reference pathway through KEGG orthologs, so not all of it need apply to this organism.

## Reactions
- 3-Hydroxyanthranilate => Cinnavalininate. 2 3-Hydroxyanthranilate + 4 Oxygen <=> Cinnavalininate + 2 Superoxide + 2 Hydrogen peroxide + 2 H+ (R02670, EC 1.11.1.21, 1.11.1.6). Catalysed by catalase: GFH32_12565; catalase-peroxidase: katG (GFH32_09495).
- Indole-3-acetaldehyde => Indole-3-acetate. Indole-3-acetaldehyde + NAD+ + H2O <=> Indole-3-acetate + NADH + H+ (R02678, EC 1.2.1.3). Catalysed by aldehyde dehydrogenase (NAD+): GFH32_01150.
- 2-Oxoadipate => Glutaryl-CoA. 2-Oxoadipate + CoA + NAD+ <=> Glutaryl-CoA + CO2 + NADH + H+ (R01933, EC 1.2.1.-). Catalysed by dihydrolipoyl dehydrogenase: lpdA (GFH32_02860), lpdA (GFH32_02875); 2-oxoglutarate dehydrogenase E2 component (dihydrolipoamide succinyltransferase): GFH32_04150, odhB (GFH32_05080).
- Glutaryl-CoA => Crotonoyl-CoA. Glutaryl-CoA + Electron-transferring flavoprotein <=> Crotonoyl-CoA + Reduced electron-transferring flavoprotein + CO2 (R02488, EC 1.3.8.6). Catalysed by glutaryl-CoA dehydrogenase: GFH32_04190, GFH32_15630.
- Crotonoyl-CoA => (S)-3-Hydroxybutanoyl-CoA. (S)-3-Hydroxybutanoyl-CoA <=> Crotonoyl-CoA + H2O (R03026, EC 4.2.1.17). Catalysed by 3-hydroxyacyl-CoA dehydrogenase / enoyl-CoA hydratase / 3-hydroxybutyryl-CoA epimerase: GFH32_10895.
- (S)-3-Hydroxybutanoyl-CoA => Acetoacetyl-CoA. (S)-3-Hydroxybutanoyl-CoA + NAD+ <=> Acetoacetyl-CoA + NADH + H+ (R01975, EC 1.1.1.35). Catalysed by 3-hydroxyacyl-CoA dehydrogenase / enoyl-CoA hydratase / 3-hydroxybutyryl-CoA epimerase: GFH32_10895.
- Acetoacetyl-CoA => Acetyl-CoA. 2 Acetyl-CoA <=> CoA + Acetoacetyl-CoA (R00238, EC 2.3.1.9). Catalysed by acetyl-CoA C-acetyltransferase: GFH32_14790.
- 5-Hydroxyindoleacetaldehyde => 5-Hydroxyindoleacetate. 5-Hydroxyindoleacetaldehyde + NAD+ + H2O <=> 5-Hydroxyindoleacetate + H+ + NADH (R04903, EC 1.2.1.3). Catalysed by aldehyde dehydrogenase (NAD+): GFH32_01150.

## Compounds on the reference map, across all species
Acetyl-CoA; L-Tryptophan; Anthranilate; 2-Oxoadipate; L-Kynurenine; Indolepyruvate; Acetoacetyl-CoA; Tryptamine; Indole; Glutaryl-CoA; 3-Hydroxyanthranilate; Indole-3-acetaldehyde; 5-Hydroxy-L-tryptophan; Serotonin; Crotonoyl-CoA; Indole-3-acetate; Indole-3-ethanol; N-Acetylserotonin; 7,8-Dihydroxykynurenate; (S)-3-Hydroxybutanoyl-CoA; 7,8-Dihydro-7,8-dihydroxykynurenate; 4-(2-Aminophenyl)-2,4-dioxobutanoate; Melatonin; 4-Hydroxy-2-quinolinecarboxylic acid; 2-Aminophenol; 2-Aminophenoxazin-3-one; N-Acetylisatin; 2-Aminomuconate; N-Acetylindoxyl; Xanthurenic acid; (Indol-3-yl)acetamide; L-Formylkynurenine; 2,3-Dihydroxyindole; Indole-3-acetaldehyde oxime; 3-Indoleacetonitrile; 3-Hydroxy-L-kynurenine; (Indol-3-yl)glycolaldehyde; gamma-Oxalocrotonate; 2-Formylaminobenzaldehyde; Quinolinate; 2-Aminomuconate semialdehyde; 2-Amino-3-carboxymuconate semialdehyde; 5-Hydroxyindoleacetaldehyde; 5-Hydroxyindoleacetate; 3-Hydroxykynurenamine; 4,8-Dihydroxyquinoline; 5-Hydroxykynurenamine; 4,6-Dihydroxyquinoline; Cinnavalininate; 5-(3'-Carboxy-3'-oxopropenyl)-4,6-dihydroxypicolinate; Formyl-N-acetyl-5-methoxykynurenamine; 6-Hydroxymelatonin; 3-Methylindolepyruvate; 4-(2-Amino-3-hydroxyphenyl)-2,4-dioxobutanoate; 5-Hydroxyindolepyruvate; Formyl-5-hydroxykynurenamine; 5-Hydroxy-N-formylkynurenine; 5-Hydroxykynurenine; 4-(2-Amino-5-hydroxyphenyl)-2,4-dioxobutanoate; Formylanthranilate; 5-(2'-Formylethyl)-4,6-dihydroxypicolinate; 5-(2'-Carboxyethyl)-4,6-dihydroxypicolinate; 5-(3'-Carboxy-3'-oxopropyl)-4,6-dihydroxypicolinate; Indoxyl; 5-Methoxytryptamine; 5-Methoxyindoleacetate; 6-Hydroxykynurenate; 8-Methoxykynurenate; 3-Methoxyanthranilate; 5-Hydroxyindoleacetylglycine; 3-Methyldioxyindole; 2-Formaminobenzoylacetate; Glucobrassicin; N-Methylserotonin; N-Methyltryptamine; Skatole; Picolinic acid; Indolylmethylthiohydroximate; Indolylmethyl-desulfoglucosinolate; S-(Indolylmethylthiohydroximoyl)-L-cysteine; N-Hydroxyl-tryptamine; (R)-(Indol-3-yl)lactate; 2-Oxoindole-3-acetate

Name of this pathway: Tryptophan metabolism - Sphingobacterium zhuxiongii
KEGG pathway sphe00380
Class: Metabolism > Amino acid metabolism

## Related pathways
- Glycolysis / Gluconeogenesis; Benzoate degradation; Phenylalanine, tyrosine and tryptophan biosynthesis; Aminobenzoate degradation; Nicotinate and nicotinamide metabolism
